MapMan bin: RNA processing > RNA modification > N6-threonylcarbamoylation > threonylcarbamoyl-AMP synthase (SUA5)
Species: Triticum aestivum
Database: MapMan bin assignment (PLAZA 5.0)
Identifier: 16.5.2.1
Parent bin: RNA processing > RNA modification > N6-threonylcarbamoylation

Genes assigned to this bin (6):
LOC123084985, LOC123093080, LOC123098365, LOC123151793, LOC123157856, LOC123171058
